Organism: Trifolium pratense
Source: MapMan bin assignment (PLAZA 5.0)

Genes assigned to this bin (2):
- TPR.G12949
- TPR.G6977

MapMan bin: Protein translocation > chloroplast > thylakoid membrane Tat translocation system > component Tha4
Identifier: 23.1.6.2
Parent bin: Protein translocation > chloroplast > thylakoid membrane Tat translocation system
